Glycolysis / Gluconeogenesis in unclassified Clostridiales 4 (metagenomic species pangenome msp_0807)
Subsystem of Gut microbiome atlas model msp_0807, a genome-scale metabolic model of unclassified Clostridiales 4 (metagenomic species pangenome msp_0807). It holds 19 reactions.
The model file names no subsystems; reactions are grouped by the subsystem or pathway that their identifiers have in BiGG, VMH, KEGG or MetaCyc, so a group may be only a fragment of its pathway.

1. GTP:oxaloacetate carboxy-lyase (transphosphorylating) (rxn00305), EC 4.1.1.32
   Oxaloacetate + GTP + H+ => CO2 + GDP + Phosphoenolpyruvate  (cytosol)

2. ATP:pyruvate O2-phosphotransferase (rxn00148), EC 2.7.1.40
   ADP + Phosphoenolpyruvate => ATP + Pyruvate  (cytosol)

3. (S)-Lactate:NAD+ oxidoreductase (rxn00499), EC 1.1.1.27
   NADH + Pyruvate + H+ => NAD + L-Lactate  (cytosol)

4. pyruvate:ferredoxin 2-oxidoreductase (CoA-acetylating) (rxn13974), EC 1.2.7.1
   CoA + Pyruvate + 2 Oxidizedferredoxin => CO2 + Acetyl-CoA + 2 H+ + 2 Reducedferredoxin  (cytosol)

5. acetyl-CoA:enzyme N6-(dihydrolipoyl)lysine S-acetyltransferase (rxn01871), EC 2.3.1.12
   Acetyl-CoA + Dihydrolipoamide <=> CoA + S-Acetyldihydrolipoamide  (cytosol)

6. ITP:oxaloacetate carboxy-lyase (transphosphorylating) (rxn00519), EC 4.1.1.32
   Oxaloacetate + H+ + ITP => CO2 + Phosphoenolpyruvate + IDP  (cytosol)

7. Ethanol:NADP+ oxidoreductase (rxn00536), EC 1.1.1.2, 1.1.1.71
   NADP + Ethanol <=> NADPH + H+ + Acetaldehyde  (cytosol)

8. Ethanol:NAD+ oxidoreductase (rxn00543), EC 1.1.1.1, 1.1.1.71
   NAD + Ethanol <=> NADH + H+ + Acetaldehyde  (cytosol)

9. alpha-D-Glucose 1-phosphate 1,6-phosphomutase (rxn00704), EC 5.4.2.2, 5.4.2.5
   Glucose-1-phosphate <=> D-glucose-6-phosphate  (cytosol)

10. alpha-D-Glucose 6-phosphate ketol-isomerase (rxn01977), EC 5.1.3.15, 5.3.1.9
   D-glucose-6-phosphate <=> beta-D-Glucose 6-phosphate  (cytosol)

11. beta-D-Glucose 6-phosphate ketol-isomerase (rxn02380), EC 5.3.1.9
   beta-D-Glucose 6-phosphate <=> D-fructose-6-phosphate  (cytosol)

12. D-Glyceraldehyde-3-phosphate ketol-isomerase (rxn00747), EC 5.3.1.1
   Glyceraldehyde3-phosphate <=> Glycerone-phosphate  (cytosol)

13. D-Glyceraldehyde-3-phosphate:NAD+ oxidoreductase(phosphorylating) (rxn00781), EC 1.2.1.12, 1.2.1.13, 1.2.1.59
   NAD + Phosphate + Glyceraldehyde3-phosphate <=> NADH + 1,3-Bisphospho-D-glycerate  (cytosol)

14. ATP:3-phospho-D-glycerate 1-phosphotransferase (rxn01100), EC 2.7.2.3
   ADP + 1,3-Bisphospho-D-glycerate => ATP + H+ + 3-Phosphoglycerate  (cytosol)

15. 2-Phospho-D-glycerate 2,3-phosphomutase (rxn01106), EC 5.4.2.1, 5.4.2.4
   2-Phospho-D-glycerate <=> 3-Phosphoglycerate  (cytosol)

16. alpha-D-Glucose 1-epimerase (rxn01171), EC 5.1.3.3
   D-Glucose <=> beta-D-Glucose  (cytosol)

17. ATP:D-glucose 6-phosphotransferase (rxn01169), EC 2.7.1.1, 2.7.1.2
   ATP + beta-D-Glucose => ADP + beta-D-Glucose 6-phosphate  (cytosol)

18. Arbutin 6-phosphate glucohydrolase (rxn03481), EC 3.2.1.86
   H2O + Arbutin-6P => Quinol + beta-D-Glucose 6-phosphate  (cytosol)

19. Salicin 6-phosphate glucohydrolase (rxn03482), EC 3.2.1.86
   H2O + Salicin-6P => beta-D-Glucose 6-phosphate + Saligenin  (cytosol)